Organism: Streptomyces klenkii. Proteins placed by automatic annotation (unreviewed entries).

Member: N-acetylmuramic acid 6-phosphate etherase (EC 4.2.1.126). Genes: murQ (D7231_21050, A0A3B0BCV6)
  N-acetyl-D-muramate 6-phosphate + H2O = N-acetyl-D-glucosamine 6-phosphate + (R)-lactate [RHEA:26410]

Pathway: N-acetylmuramate degradation (amino-sugar metabolism) in Streptomyces klenkii.
